Cell wall biosynthesis in Flavobacterium cucumis DSM 18830
Subsystem of AGORA2 Flavobacterium cucumis DSM 18830, a genome-scale metabolic model of Flavobacterium cucumis DSM 18830, version 2.01. It holds 26 reactions and 14 genes.

1. glucosamine-1-phosphate N-acetyltransferase (G1PACT), EC 2.3.1.157
   Acetyl-CoA + D-Glucosamine 1-phosphate → N-Acetyl-D-glucosamine 1-phosphate + CoA + H+  (cytosol)

2. phosphoglucosamine mutase (PGAMT), EC 5.4.2.10
   D-Glucosamine 1-phosphate ⇌ D-Glucosamine 6-phosphate  (cytosol)
   Genes: BUE95_RS10035

3. Polyglycerol-phosphate alpha-glucosyltransferase (PGPGT)
   Prenol-45n teichoic acid + 45 UDPglucose ⇌ 45 H+ + Prenol-45n teichoic acid-glucose substituted + 45 UDP  (cytosol)
   Genes: BUE95_RS03755

4. DTDP-4-Dehydrorhamnose 3, 5-Epimerase (TDPDRE), EC 5.1.3.13
   dTDP-4-dehydro-6-deoxy-alpha-D-glucose(2-) → dTDP-4-dehydro-6-deoxy-L-mannose(2-)  (cytosol)
   Genes: BUE95_RS03790

5. Myristoyl-lipoteichoic acid synthesis n=24 linked glucose substituted (TECA2S140)
   Myristoyllipoteichoic acid (n=24), linked, unsubstituted + 24 UDPglucose ⇌ 24 H+ + Myristoyllipoteichoic acid (n=24), linked, glucose substituted + 24 UDP  (cytosol)
   Genes: BUE95_RS03755

6. Palmitoyl-lipoteichoic acid synthesis n=24 linked glucose substituted (TECA2S160)
   Palmitoyllipoteichoic acid (n=24), linked, unsubstituted + 24 UDPglucose ⇌ 24 H+ + Palmitoyllipoteichoic acid (n=24), linked, glucose substituted + 24 UDP  (cytosol)
   Genes: BUE95_RS03755

7. Stearoyl-lipoteichoic acsd synthesis n=24 linked glucose substituted (TECA2S180)
   Stearoyllipoteichoic acid (n=24), linked, unsubstituted + 24 UDPglucose ⇌ 24 H+ + Stearoyllipoteichoic acid (n=24), linked, glucose substituted + 24 UDP  (cytosol)
   Genes: BUE95_RS03755

8. Anteisopentadecanoyl-lipoteichoic acid synthesis n=24 linked glucose substituted (TECA2SAI15)
   Anteisopentadecanoyllipoteichoic acid (n=24), linked, unsubstituted + 24 UDPglucose ⇌ Anteisopentadecanoyllipoteichoic acid (n=24), linked, glucose substituted + 24 H+ + 24 UDP  (cytosol)
   Genes: BUE95_RS03755

9. Anteisoheptadecanoyl-lipoteichoic acid synthesis n=24 linked glucose substituted (TECA2SAI17)
   Anteisoheptadecanoyllipoteichoic acid (n=24), linked, unsubstituted + 24 UDPglucose ⇌ Anteisoheptadecanoyllipoteichoic acid (n=24), linked, glucose substituted + 24 H+ + 24 UDP  (cytosol)
   Genes: BUE95_RS03755

10. Isotetradecanoyl-lipoteichoic acid synthesis n=24 linked glucose substituted (TECA2SI14)
   Isotetradecanoyllipoteichoic acid (n=24), linked, unsubstituted + 24 UDPglucose ⇌ 24 H+ + Isotetradecanoyllipoteichoic acid (n=24), linked, glucose substituted + 24 UDP  (cytosol)
   Genes: BUE95_RS03755

11. Isopentadecanoyl-lipoteichoic acid synthesis n=24 linked glucose substituted (TECA2SI15)
   Isopentadecanoyllipoteichoic acid (n=24), linked, unsubstituted + 24 UDPglucose ⇌ 24 H+ + Isopentadecanoyllipoteichoic acid (n=24), linked, glucose substituted + 24 UDP  (cytosol)
   Genes: BUE95_RS03755

12. Isohexadecanoyl-lipoteichoic acid synthesis n=24 linked glucose substituted (TECA2SI16)
   Isohexadecanoyllipoteichoic acid (n=24), linked, unsubstituted + 24 UDPglucose ⇌ 24 H+ + Isohexadecanoyllipoteichoic acid (n=24), linked, glucose substituted + 24 UDP  (cytosol)
   Genes: BUE95_RS03755

13. Isoheptadecanoyl-lipoteichoic acid synthesis n=24 linked glucose substituted (TECA2SI17)
   Isoheptadecanoyllipoteichoic acid (n=24), linked, unsubstituted + 24 UDPglucose ⇌ 24 H+ + Isoheptadecanoyllipoteichoic acid (n=24), linked, glucose substituted + 24 UDP  (cytosol)
   Genes: BUE95_RS03755

14. teichuronic acid n=45 unlinked GalNAc-GlcA repeated (TEICH45)
   45 UDP-N-acetyl-D-galactosamine(2-) + 45 UDP-D-glucuronate ⇌ 45 H+ + teichuronic acid (GlcA + GalNac, 45 repeating unit) + 45 UDP + 45 UMP  (cytosol)
   Genes: unknown genes and BUE95_RS03735 and unknown genes

15. UDP-N-acetylenolpyruvoylglucosamine reductase (UAPGR), EC 1.1.1.158
   H+ + NADPH + UDP-N-acetyl-3-O-(1-carboxyvinyl)-D-glucosamine → NADP+ + UDP-N-acetylmuramate  (cytosol)
   Genes: BUE95_RS00770

16. UDP-N-acetylmuramoyl-L-alanine synthetase (UAMAS), EC 6.3.2.8
   L-alanine + ATP + UDP-N-acetylmuramate → ADP + H+ + phosphate + UDP-N-acetylmuramoyl-L-alanine  (cytosol)
   Genes: BUE95_RS01340

17. UDP-N-acetylmuramoyl-L-alanyl-D-glutamate synthetase (UAMAGS), EC 6.3.2.9
   ATP + D-Glutamate + UDP-N-acetylmuramoyl-L-alanine → ADP + H+ + phosphate + UDP-N-acetylmuramoyl-L-alanyl-D-glutamate  (cytosol)
   Genes: BUE95_RS01355

18. UDP-N-acetylmuramoyl-L-alanyl-D-glutamyl-meso-2,6-diaminopimelate synthetase (UAAGDS), EC 6.3.2.13
   meso-2,6-Diaminoheptanedioate + ATP + UDP-N-acetylmuramoyl-L-alanyl-D-glutamate → ADP + H+ + phosphate + UDP-N-acetylmuramoyl-L-alanyl-D-gamma-glutamyl-meso-2,6-diaminopimelate  (cytosol)
   Genes: BUE95_RS01365

19. UDP-N-acetylmuramoyl-L-alanyl-D-glutamyl-meso-2,6-diaminopimeloyl-D-alanyl-D-alanine synthetase (UGMDDS), EC 6.3.2.15
   D-Alanyl-D-alanine + ATP + UDP-N-acetylmuramoyl-L-alanyl-D-gamma-glutamyl-meso-2,6-diaminopimelate → ADP + H+ + phosphate + UDP-N-acetylmuramoyl-L-alanyl-D-glutamyl-meso-2,6-diaminopimeloyl-D-alanyl-D-alanine  (cytosol)

20. phospho-N-acetylmuramoyl-pentapeptide-transferase (meso-2,6-diaminopimelate) (PAPPT3), EC 2.7.8.13
   Undecaprenyl phosphate + UDP-N-acetylmuramoyl-L-alanyl-D-glutamyl-meso-2,6-diaminopimeloyl-D-alanyl-D-alanine → Undecaprenyl-diphospho-N-acetylmuramoyl-L-alanyl-D-glutamyl-meso-2,6-diaminopimeloyl-D-alanyl-D-alanine + UMP  (cytosol)
   Genes: BUE95_RS01360

21. UDP-N-acetylglucosamine-N-acetylmuramyl-(pentapeptide)pyrophosphoryl-undecaprenol N-acetylglucosamine transferase (UAGPT3), EC 2.4.1.227
   UDP-N-acetyl-alpha-D-glucosamine(2-) + Undecaprenyl-diphospho-N-acetylmuramoyl-L-alanyl-D-glutamyl-meso-2,6-diaminopimeloyl-D-alanyl-D-alanine → H+ + Undecaprenyl-diphospho-N-acetylmuramoyl-(N-acetylglucosamine)-L-ala-D-glu-meso-2,6-diaminopimeloyl-D-ala-D-ala + UDP  (cytosol)
   Genes: BUE95_RS01345 or BUE95_RS02515

22. Peptidoglycan subunit synthesis (PEPGLY)
   Peptidoglycan polymer (n-1 subunits) + H+ + Undecaprenyl-diphospho-N-acetylmuramoyl-(N-acetylglucosamine)-L-ala-D-glu-meso-2,6-diaminopimeloyl-D-ala-D-ala → Peptidoglycan polymer (n subunits) + CO2 + Undecaprenyl diphosphate  (cytosol)
   Genes: BUE95_RS05155

23. undecaprenyl-diphosphatase (UDCPDP), EC 3.6.1.27
   H2O + Undecaprenyl diphosphate → H+ + phosphate + Undecaprenyl phosphate  (cytosol)
   Genes: BUE95_RS02685

24. phospho-N-acetylmuramoyl-pentapeptide-transferase (gamma-glutamate) (PAPPT2), EC 2.7.8.13
   UDP-N-acetylmuramoyl-L-alanyl-gamma-D-glutamyl-L-lysyl-D-alanyl-D-alanine + Undecaprenyl phosphate → Undecaprenyl-diphospho-N-acetylmuramoyl-L-alanyl-gamma-D-glutamyl-L-lysyl-D-alanyl-D-alanine + UMP  (cytosol)
   Genes: BUE95_RS01360

25. UDP-N-acetylglucosamine-N-acetylmuramyl-(pentapeptide)pyrophosphoryl-undecaprenol N-acetylglucosamine transferase (UAGPT2), EC 2.4.1.227
   Undecaprenyl-diphospho-N-acetylmuramoyl-L-alanyl-gamma-D-glutamyl-L-lysyl-D-alanyl-D-alanine + UDP-N-acetyl-alpha-D-glucosamine(2-) → H+ + Undecaprenyl-diphospho-N-acetylmuramoyl-(N-acetylglucosamine)-L-alanyl-gamma-D-glutamyl-L-lysyl-D-alanyl-D-alanine + UDP  (cytosol)
   Genes: BUE95_RS01345 or BUE95_RS02515

26. Undecaprenyl diphosphate synthase (UDCPDPS), EC 2.5.1.31
   Farnesyl diphosphate + 8 Isopentenyl diphosphate → 8 Diphosphate + Undecaprenyl diphosphate  (cytosol)
   Genes: BUE95_RS01870

Genes: BUE95_RS01360, BUE95_RS05155, BUE95_RS10035, BUE95_RS03755, BUE95_RS03790, BUE95_RS03735, BUE95_RS01365, BUE95_RS01345, BUE95_RS02515, BUE95_RS01355, BUE95_RS01340, BUE95_RS00770, BUE95_RS02685, BUE95_RS01870